A KEGG organism pathway
Organism: Pseudomonas phoenicis 1P02AnB
The steps and any description are KEGG's general ones. This genome's genes are matched to them by orthology.
Only part of this genome's gene assignments is listed here.

[Reactions]
* 3,4-Dihydroxybenzoate => 3-Carboxy-cis,cis-muconate. 3,4-Dihydroxybenzoate + Oxygen <=> 3-Carboxy-cis,cis-muconate (R01631, EC 1.13.11.3). Catalysed by protocatechuate 3,4-dioxygenase, beta subunit: pcaH (AA0Z93_10495).

The pathway described above: Polycyclic aromatic hydrocarbon degradation - Pseudomonas phoenicis 1P02AnB
KEGG pathway pphz00624
Class: Metabolism > Xenobiotics biodegradation and metabolism
